Lipoprotein biosynthesis (diacylglyceryl transfer) in Providencia alcalifaciens DSM 30120

Class: Protein modification. Proteins placed by automatic annotation (unreviewed entries).

Member: phosphatidylglycerol--prolipoprotein diacylglyceryl transferase (EC 2.5.1.145). Genes: lgt (PROVALCAL_02282, B6XFZ7)
  L-cysteinyl-[prolipoprotein] + a 1,2-diacyl-sn-glycero-3-phospho-(1'-sn-glycerol) = an S-1,2-diacyl-sn-glyceryl-L-cysteinyl-[prolipoprotein] + sn-glycerol 1-phosphate + H(+) [RHEA:56712]
